GMP biosynthesis in Rhododendron simsii

Class: Purine metabolism. Proteins placed by automatic annotation (unreviewed entries).

Sub-pathway: GMP from XMP (L-Gln route)
Step 1 of 1: GMP synthase (glutamine-hydrolyzing) (EC 6.3.5.2). Genes: RHSIM_Rhsim02G0231700 (A0A834HC94)
  XMP + L-glutamine + ATP + H2O = GMP + L-glutamate + AMP + diphosphate + 2 H(+) [RHEA:11680]
